EMBL GEMs Candidimonas nitroreducens SC 089: Vitamins and Cofactor Biosynthesis
Organism: Candidimonas nitroreducens SC 089
6 reactions and 4 genes.
The model file names no subsystems; reactions are grouped by the subsystem or pathway that their identifiers have in BiGG, VMH, KEGG or MetaCyc, so a group may be only a fragment of its pathway.

- Coenzyme A + H2O => 2 H+ + Pantetheine 4'-phosphate + Adenosine 3',5'-bisphosphate in the cytosol. Acyl Carrier Protein Synthase (EC 3.6.1.-), encoded by WP_088601931.1.
- 4-Amino-5-hydroxymethyl-2-methylpyrimidine + CTP => 4-Amino-2-methyl-5-phosphomethylpyrimidine + CDP + H+ in the cytosol. Hydroxymethylpyrimidine kinase (CTP), encoded by WP_088604116.1.
- 4-Amino-5-hydroxymethyl-2-methylpyrimidine + UTP => 4-Amino-2-methyl-5-phosphomethylpyrimidine + H+ + UDP in the cytosol. Hydroxymethylpyrimidine kinase (UTP), encoded by WP_088604116.1.
- 4-Amino-5-hydroxymethyl-2-methylpyrimidine + GTP => 4-Amino-2-methyl-5-phosphomethylpyrimidine + GDP + H+ in the cytosol. Hydroxymethylpyrimidine kinase (GTP), encoded by WP_088604116.1.
- 2-C-methyl-D-erythritol 2,4-cyclodiphosphate + H+ + Ferredoxin (reduced form 4:2) => 1-hydroxy-2-methyl-2-(E)-butenyl 4-diphosphate + H2O + Ferredoxin (oxidized form 4:2) in the cytosol. 2C-methyl-D-erythritol 2,4 cyclodiphosphate dehydratase, encoded by WP_088605368.1.
- D-4'-Phosphopantothenate + CTP + L-Cysteine => N-((R)-4-Phosphopantothenoyl)-L-cysteine + CDP + H+ + Phosphate in the cytosol. Phosphopantothenate-cysteine ligase (EC 6.3.2.5), encoded by WP_088605336.1.